Nucleotide excision repair - Natrinema zhouii
KEGG pathway nay03420
Organism: Natrinema zhouii (Prokaryotes > Archaea > Methanobacteriota > Natrinema)
The steps and any description are KEGG's general ones. This genome's genes are matched to them by orthology.
Class: Genetic Information Processing > Replication and repair

[Genes]
  uvrA (HYG81_07895): excinuclease ABC subunit UvrA [K03701]
  uvrB (HYG81_09770): excinuclease ABC subunit UvrB [K03702]
  HYG81_09735: excinuclease ABC subunit C [K03703]
  HYG81_07855: ATP-dependent helicase [K03657; EC 5.6.2.4]
  HYG81_08705: ATP-dependent helicase [K03657; EC 5.6.2.4]
  HYG81_25515: ATP-dependent helicase [K03657; EC 5.6.2.4]
  ligA (HYG81_09700): NAD-dependent DNA ligase LigA [K01972; EC 6.5.1.2]
  HYG81_01770: DEAD/DEAH box helicase [K10843; EC 5.6.2.4]
  HYG81_03695: DEAD/DEAH box helicase [K10843; EC 5.6.2.4]
  HYG81_10610: ATP-dependent DNA helicase [K10844; EC 5.6.2.3]
  HYG81_11365: ATP-dependent DNA helicase [K10844; EC 5.6.2.3]
  HYG81_13445: single-stranded DNA binding protein [K07466]
  HYG81_09945: DNA polymerase sliding clamp [K04802]
  HYG81_00710: hypothetical protein [K04802]
  HYG81_00900: ATP-dependent DNA ligase [K10747; EC 6.5.1.1, 6.5.1.6, 6.5.1.7]
